Glycine, serine and threonine metabolism - Brasilonema sennae
KEGG pathway bsen00260
Organism: Brasilonema sennae (Prokaryotes > Bacteria > Cyanobacteriota > Brasilonema)
The steps and any description are KEGG's general ones. This genome's genes are matched to them by orthology.
Only part of this genome's gene assignments is listed here.
Class: Metabolism > Amino acid metabolism

## Glycine cleavage system (module M00621, partly present)
(1) Glycine + Lipoylprotein => [Protein]-S8-aminomethyldihydrolipoyllysine + CO2. Reaction R03425.
(2) [Protein]-S8-aminomethyldihydrolipoyllysine + Tetrahydrofolate <=> Dihydrolipoylprotein + 5,10-Methylenetetrahydrofolate + Ammonia (R04125, EC 2.1.2.10). Catalysed by glycine cleavage system T protein (aminomethyltransferase): gcvT (DP114_15150).
(3) Dihydrolipoylprotein => Lipoylprotein. Dihydrolipoylprotein + NAD+ <=> Lipoylprotein + NADH + H+ (R03815, EC 1.8.1.4). Catalysed by dihydrolipoyl dehydrogenase: lpdA (DP114_27675).
(4) From the substrate of step 2: Glycine + Tetrahydrofolate => Ammonia + 5,10-Methylenetetrahydrofolate. Glycine + Tetrahydrofolate + NAD+ <=> 5,10-Methylenetetrahydrofolate + Ammonia + CO2 + NADH + H+ (R01221, EC 1.4.1.27). Catalysed by dihydrolipoyl dehydrogenase: lpdA; glycine cleavage system T protein (aminomethyltransferase): gcvT; glycine cleavage system H protein: gcvH (DP114_15145).

## Further reactions
  4-Phospho-L-aspartate => L-Aspartate 4-semialdehyde. L-Aspartate 4-semialdehyde + Orthophosphate + NADP+ <=> 4-Phospho-L-aspartate + NADPH + H+ (R02291, EC 1.2.1.11). Catalysed by aspartate-semialdehyde dehydrogenase: DP114_32505.
  Glycine <=> L-Serine. 5,10-Methylenetetrahydrofolate + Glycine + H2O <=> Tetrahydrofolate + L-Serine (R00945, EC 2.1.2.1). Catalysed by glycine hydroxymethyltransferase: glyA (DP114_03625).
  L-Serine => Pyruvate. L-Serine <=> Pyruvate + Ammonia (R00220, EC 4.3.1.19). Catalysed by threonine dehydratase: ilvA (DP114_15900).
  L-Threonine => 2-Oxobutanoate. L-Threonine <=> 2-Oxobutanoate + Ammonia (R00996, EC 4.3.1.19). Catalysed by threonine dehydratase: ilvA.
  L-Serine => L-Tryptophan. L-Serine + Indoleglycerol phosphate <=> L-Tryptophan + D-Glyceraldehyde 3-phosphate + H2O (R02722, EC 4.2.1.20). Catalysed by tryptophan synthase alpha chain: DP114_13185; tryptophan synthase beta chain: DP114_28710.
  D-Glycerate => 3-Phospho-D-glycerate. ATP + D-Glycerate <=> ADP + 3-Phospho-D-glycerate (R01514, EC 2.7.1.31). Catalysed by D-glycerate 3-kinase: DP114_23185.
